# Integrated stress response (ISR) signaling pathway - Brevibacillus formosus
KEGG pathway bfm04156
Organism: Brevibacillus formosus (Prokaryotes > Bacteria > Bacilli > Brevibacillus)
The steps and any description are KEGG's general ones. This genome's genes are matched to them by orthology.
Class: Cellular Processes > Cell growth and death

Genes
- BP422_02520: molecular chaperone HtpG [K04079]
- BP422_00615: tRNA-Met [K14230]
- BP422_05555: tRNA-Met [K14230]
- BP422_15775: tRNA-Met [K14230]
- BP422_16320: tRNA-Met [K14230]
- BP422_25275: tRNA-Met [K14230]
- BP422_26025: tRNA-Met [K14230]
- BP422_28215: tRNA-Met [K14230]
- BP422_28235: tRNA-Met [K14230]
- BP422_05265: molecular chaperone DnaK [K04043]
- BP422_28145: chaperonin GroL [K04077; EC 5.6.1.7]
